Vesicle trafficking > post-Golgi trafficking > vesicle tethering > RAB-GTPase membrane association > RAB-GDI displacement factor (GDF) activities > B-G-class Rab-GDF protein
Elaeis guineensis, MapMan bin assignment (PLAZA 5.0)

Identifier: 22.3.4.4.3.2
Parent bin: Vesicle trafficking > post-Golgi trafficking > vesicle tethering > RAB-GTPase membrane association > RAB-GDI displacement factor (GDF) activities

Genes assigned to this bin (9):
- p5.00_sc00072_p0049
- p5.00_sc00015_p0007
- p5.00_sc00127_p0055
- p5.00_sc00145_p0009
- p5.00_sc00033_p0085
- p5.00_sc00003_p0250
- p5.00_sc00001_p0056
- p5.00_sc00023_p0165
- p5.00_sc00007_p0041
